Pathway: Ribosome - Bartonella elizabethae
KEGG pathway bez03010
Organism: Bartonella elizabethae (Prokaryotes > Bacteria > Alphaproteobacteria > Bartonella)
Derived from the reference map by orthology, which does not show that the pathway is active here.
Class: Genetic Information Processing > Translation

Genes:
  rpsA (NCTC12898_01698): RRP-S1 [K02945]
  rpsB (NCTC12898_00810): RRP-S2 [K02967]
  rpsC (NCTC12898_00953): RRP-S3 [K02982]
  rpsD (NCTC12898_00712): RRP-S4 [K02986]
  rpsE (NCTC12898_00942): RRP-S5 [K02988]
  rpsF (NCTC12898_00467): RRP-S6 [K02990]
  rpsG (NCTC12898_00963): RRP-S7 [K02992]
  rpsH (NCTC12898_00945): RRP-S8 [K02994]
  rpsI (NCTC12898_00922): RRP-S9 [K02996]
  rpsJ (NCTC12898_00960): RRP-S10 [K02946]
  rpsK (NCTC12898_00936): RRP-S11 [K02948]
  rpsL (NCTC12898_00964): RRP-S12 [K02950]
  rpsM (NCTC12898_00937): RRP-S13 [K02952]
  rpsN (NCTC12898_00946): RRP-S14 [K02954]
  rpsO (NCTC12898_00102): RRP-S15 [K02956]
  rpsP (NCTC12898_01550): RRP-S16 [K02959]
  rpsQ (NCTC12898_00950): RRP-S17 [K02961]
  rpsR (NCTC12898_00466): RRP-S18 [K02963]
  rpsS (NCTC12898_00955): RRP-S19 [K02965]
  rpsT (NCTC12898_01732): RRP-S20 [K02968]
  rpsU (NCTC12898_00016): RRP-S21 [K02970]
  rplA (NCTC12898_00826): RRP-L1 [K02863]
  rplB (NCTC12898_00956): RRP-L2 [K02886]
  rplC (NCTC12898_00959): RRP-L3 [K02906]
  rplD (NCTC12898_00958): RRP-L4 [K02926]
  rplE (NCTC12898_00947): RRP-L5 [K02931]
  rplF (NCTC12898_00944): RRP-L6 [K02933]
  rplL (NCTC12898_00824): RRP-L7/L12 [K02935]
  rplI (NCTC12898_00464): RRP-L9 [K02939]
  rplJ (NCTC12898_00825): RRP-L10 [K02864]
  rplK (NCTC12898_00827): RRP-L11 [K02867]
  rplM (NCTC12898_00921): RRP-L13 [K02871]
  rplN (NCTC12898_00949): RRP-L14 [K02874]
  rplO (NCTC12898_00940): RRP-L15 [K02876]
  rplP (NCTC12898_00952): RRP-L16 [K02878]
  rplQ (NCTC12898_00934): RRP-L17 [K02879]
  rplR (NCTC12898_00943): RRP-L18 [K02881]
  rplS (NCTC12898_01532): RRP-L19 [K02884]
  rplT (NCTC12898_01709): RRP-L20 [K02887]
  rplU (NCTC12898_00024): RRP-L21 [K02888]
  rplV (NCTC12898_00954): RRP-L22 [K02890]
  rplW (NCTC12898_00957): RRP-L23 [K02892]
  rplX (NCTC12898_00948): RRP-L24 [K02895]
  rplY (NCTC12898_00396): RRP-L25 [K02897]
  rpmA (NCTC12898_00025): RRP-L27 [K02899]
  rpmB (NCTC12898_01542): RRP-L28 [K02902]
  rpmC (NCTC12898_00951): RRP-L29 [K02904]
  rpmD (NCTC12898_00941): RRP-L30 [K02907]
  rpmE (NCTC12898_01440): RRP-L31 [K02909]
  rpmF (NCTC12898_01461): RRP-L32 [K02911]
  rpmG (NCTC12898_00682): RRP-L33 [K02913]
  rpmI (NCTC12898_01710): RRP-L35 [K02916]
  NCTC12898_01140: 16S ribosomal RNA [K01977]
  NCTC12898_01244: 16S ribosomal RNA [K01977]
  NCTC12898_01137: 23S ribosomal RNA [K01980]
  NCTC12898_01241: 23S ribosomal RNA [K01980]
  NCTC12898_01136: 5S ribosomal RNA [K01985]
  NCTC12898_01240: 5S ribosomal RNA [K01985]
